L-histidine biosynthesis in Phlebiopsis gigantea 11061_1 CR5-6

Class: Amino-acid biosynthesis. Proteins placed by automatic annotation (unreviewed entries).

Sub-pathway: L-histidine from 5-phospho-alpha-D-ribose 1-diphosphate
Step 1 of 9: ATP phosphoribosyltransferase (EC 2.4.2.17). Genes: PHLGIDRAFT_70315 (A0A0C3NRX0)
  1-(5-phospho-beta-D-ribosyl)-ATP + diphosphate = 5-phospho-alpha-D-ribose 1-diphosphate + ATP [RHEA:18473]
Step 3 of 9: phosphoribosyl-AMP cyclohydrolase (EC 3.5.4.19); phosphoribosyl-ATP diphosphatase (EC 3.6.1.31); histidinol dehydrogenase (EC 1.1.1.23). Genes: PHLGIDRAFT_84705 (A0A0C3NZ40)
  1-(5-phospho-beta-D-ribosyl)-5'-AMP + H2O = 1-(5-phospho-beta-D-ribosyl)-5-[(5-phospho-beta-D-ribosylamino)methylideneamino]imidazole-4-carboxamide [RHEA:20049]
  1-(5-phospho-beta-D-ribosyl)-ATP + H2O = 1-(5-phospho-beta-D-ribosyl)-5'-AMP + diphosphate + H(+) [RHEA:22828]
  L-histidinol + 2 NAD(+) + H2O = L-histidine + 2 NADH + 3 H(+) [RHEA:20641]
Step 4 of 9: 1-(5-phosphoribosyl)-5-[(5-phosphoribosylamino)methylideneamino]imidazole-4-carboxamide isomerase (EC 5.3.1.16). Genes: PHLGIDRAFT_61279 (A0A0C3SFU7)
  1-(5-phospho-beta-D-ribosyl)-5-[(5-phospho-beta-D-ribosylamino)methylideneamino]imidazole-4-carboxamide = 5-[(5-phospho-1-deoxy-D-ribulos-1-ylimino)methylamino]-1-(5-phospho-beta-D-ribosyl)imidazole-4-carboxamide [RHEA:15469]
Step 5 of 9: imidazole glycerol-phosphate synthase (EC 4.3.2.10); glutaminase (EC 3.5.1.2). Genes: PHLGIDRAFT_473436 (A0A0C3P0W0)
  5-[(5-phospho-1-deoxy-D-ribulos-1-ylimino)methylamino]-1-(5-phospho-beta-D-ribosyl)imidazole-4-carboxamide + L-glutamine = D-erythro-1-(imidazol-4-yl)glycerol 3-phosphate + 5-amino-1-(5-phospho-beta-D-ribosyl)imidazole-4-carboxamide + L-glutamate + H(+) [RHEA:24793]
  L-glutamine + H2O = L-glutamate + NH4(+) [RHEA:15889]
Step 6 of 9: imidazoleglycerol-phosphate dehydratase (EC 4.2.1.19). Genes: PHLGIDRAFT_104725 (A0A0C3SBP7)
  D-erythro-1-(imidazol-4-yl)glycerol 3-phosphate = 3-(imidazol-4-yl)-2-oxopropyl phosphate + H2O [RHEA:11040]
Step 8 of 9: histidinol-phosphatase (EC 3.1.3.15). Genes: PHLGIDRAFT_20624 (A0A0C3S2A4)
  L-histidinol phosphate + H2O = L-histidinol + phosphate [RHEA:14465]
